One subsystem of AGORA2 Mageeibacillus indolicus UPII9 5, a genome-scale metabolic model of Mageeibacillus indolicus UPII9 5, version 2.01: 133 reactions and 11 genes.
Reactions are grouped by the subsystem they have in other AGORA2 strains.

reaction | equation | compartment | EC | gene rule | PMID
myristoyl-1-acylglycerol-3-phosphate O-acyltransferase | 1-tetradecanoyl-sn-glycerol 3-phosphate + Tetradecanoyl-CoA (n-C14:0CoA) → CoA + 1,2-ditetradecanoyl-sn-glycerol 3-phosphate | cytoplasm | 2.3.1.51 | HMPREF0868_RS03235 | -
CDP-diacylglycerol synthetase (n-C14:0) | CTP + H+ + 1,2-ditetradecanoyl-sn-glycerol 3-phosphate → CDP-1,2-ditetradecanoylglycerol + Diphosphate | cytoplasm | 2.7.7.41 | HMPREF0868_RS07915 | -
Phosphatidylglycerol synthase (n-C14:0) | CDP-1,2-ditetradecanoylglycerol + Glycerol 3-phosphate → CMP + H+ + Phosphatidylglycerophosphate (ditetradecanoyl, n-C14:0) | cytoplasm | 2.7.8.5 | HMPREF0868_RS05185 or HMPREF0868_RS02835 | -
Phosphatidylserine syntase (n-C14:0) | CDP-1,2-ditetradecanoylglycerol + L-serine → CMP + H+ + phosphatidylserine (ditetradecanoyl, n-C14:0) | cytoplasm | 2.7.8.8 | HMPREF0868_RS04605 | -
Phosphatidylserine decarboxylase (n-C14:0) | H+ + phosphatidylserine (ditetradecanoyl, n-C14:0) → CO2 + phosphatidylethanolamine (ditetradecanoyl, n-C14:0) | cytoplasm | 4.1.1.65 | HMPREF0868_RS04600 | -
anteisopentadecanoyl-1-acylglycerol-3-phosphate O-acyltransferase | 1-anteisopentadecanoyl-sn-glycerol 3-phosphate (12-methyl-tetradecanoyl, anteiso-C15) + fa4coa,Anteiso-C15:0 CoA Anteisopentadecanoyl-CoA → CoA + H+ + 1,2-dianteisopentadecanoyl-sn-glycerol 3-phosphate (12-methyl-tetradecanoyl, anteiso-C15) | cytoplasm | 2.3.1.51 | HMPREF0868_RS03235 | -
anteisopentadecanoyl-phosphatidate cytidylyltransferase | CTP + H+ + 1,2-dianteisopentadecanoyl-sn-glycerol 3-phosphate (12-methyl-tetradecanoyl, anteiso-C15) → CDP-1,2-dianteisopentadecanoylglycerol (12-methyl-tetradecanoyl, anteiso-C15) + Diphosphate | cytoplasm | 2.7.7.41 | HMPREF0868_RS07915 | -
anteisopentadecanoyl-CDPdiacylglycerolsn-glycerol-3-phosphate 3-phosphatidyltransferase | CDP-1,2-dianteisopentadecanoylglycerol (12-methyl-tetradecanoyl, anteiso-C15) + Glycerol 3-phosphate → CMP + H+ + Phosphatidylglycerophosphate (12-methyl-tetradecanoyl, anteiso-C15) | cytoplasm | 2.7.8.5 | HMPREF0868_RS02835 or HMPREF0868_RS05185 | -
anteisopentadecanoyl-CDPdiacylglycerol-serine O-phosphatidyltransferase | CDP-1,2-dianteisopentadecanoylglycerol (12-methyl-tetradecanoyl, anteiso-C15) + L-serine → CMP + H+ + Phosphatidylserine (12-methyl-tetradecanoyl, anteiso-C15) | cytoplasm | 2.7.8.8 | HMPREF0868_RS04605 | -
anteisopentadecanoyl-phosphatidylserine decarboxylase | H+ + Phosphatidylserine (12-methyl-tetradecanoyl, anteiso-C15) → CO2 + Phosphatidylethanolamine (12-methyl-tetradecanoyl, anteiso-C15) | cytoplasm | 4.1.1.65 | HMPREF0868_RS04600 | -
isotetradecanoyl-1-acylglycerol-3-phosphate O-acyltransferase | 1-isotetradecanoyl-sn-glycerol 3-phosphate (12-methyl-tridecanoyl, iso-C14) + fa1coa,Iso-C14:0 CoA Isotetradecanoyl-CoA → CoA + H+ + 1,2-diisotetradecanoyl-sn-glycerol 3-phosphate (12-methyl-tridecanoyl, iso-C14) | cytoplasm | 2.3.1.51 | HMPREF0868_RS03235 | -
isotetradecanoyl-phosphatidate cytidylyltransferase | CTP + H+ + 1,2-diisotetradecanoyl-sn-glycerol 3-phosphate (12-methyl-tridecanoyl, iso-C14) → CDP-1,2-diisotetradecanoylglycerol (12-methyl-tridecanoyl, iso-C14) + Diphosphate | cytoplasm | 2.7.7.41 | HMPREF0868_RS07915 | -
isotetradecanoyl-CDPdiacylglycerolsn-glycerol-3-phosphate 3-phosphatidyltransferase | CDP-1,2-diisotetradecanoylglycerol (12-methyl-tridecanoyl, iso-C14) + Glycerol 3-phosphate → CMP + H+ + Phosphatidylglycerophosphate (12-methyltridecanoyl, iso-C14) | cytoplasm | 2.7.8.5 | HMPREF0868_RS02835 or HMPREF0868_RS05185 | -
isotetradecanoyl-CDPdiacylglycerol-serine O-phosphatidyltransferase | CDP-1,2-diisotetradecanoylglycerol (12-methyl-tridecanoyl, iso-C14) + L-serine → CMP + H+ + Phosphatidylserine (12-methyl-tridecanoyl, iso-C14) | cytoplasm | 2.7.8.8 | HMPREF0868_RS04605 | -
isotetradecanoyl-phosphatidylserine decarboxylase | H+ + Phosphatidylserine (12-methyl-tridecanoyl, iso-C14) → CO2 + Phosphatidylethanolamine (12-methyl-tridecanoyl, iso-C14) | cytoplasm | 4.1.1.65 | HMPREF0868_RS04600 | -
isopentadecanoyl-1-acylglycerol-3-phosphate O-acyltransferase | 1-isopentadecanoyl-sn-glycerol 3-phosphate (13-methyl-tetradecanoyl, iso-C15) + fa3coa,Iso-C15:0 CoA Isopentadecanoyl-CoA → CoA + H+ + 1,2-diisopentadecanoyl-sn-glycerol 3-phosphate (13-methyl-tetradecanoyl, iso-C15) | cytoplasm | 2.3.1.51 | HMPREF0868_RS03235 | -
isopentadecanoyl-phosphatidate cytidylyltransferase | CTP + H+ + 1,2-diisopentadecanoyl-sn-glycerol 3-phosphate (13-methyl-tetradecanoyl, iso-C15) → CDP-1,2-diisopentadecanoylglycerol (13-methyl-tetradecanoyl, iso-C15) + Diphosphate | cytoplasm | 2.7.7.41 | HMPREF0868_RS07915 | -
isopentadecanoyl-CDPdiacylglycerolsn-glycerol-3-phosphate 3-phosphatidyltransferase | CDP-1,2-diisopentadecanoylglycerol (13-methyl-tetradecanoyl, iso-C15) + Glycerol 3-phosphate → CMP + H+ + Phosphatidylglycerophosphate (13-methyltetradecanoyl, iso-C15) | cytoplasm | 2.7.8.5 | HMPREF0868_RS02835 or HMPREF0868_RS05185 | -
isopentadecanoyl-CDPdiacylglycerol-serine O-phosphatidyltransferase | CDP-1,2-diisopentadecanoylglycerol (13-methyl-tetradecanoyl, iso-C15) + L-serine → CMP + H+ + Phosphatidylserine (13-methyl-tetradecanoyl, iso-C15) | cytoplasm | 2.7.8.8 | HMPREF0868_RS04605 | -
isopentadecanoyl-phosphatidylserine decarboxylase | H+ + Phosphatidylserine (13-methyl-tetradecanoyl, iso-C15) → CO2 + Phosphatidylethanolamine (13-methyl-tetradecanoyl, iso-C15) | cytoplasm | 4.1.1.65 | HMPREF0868_RS04600 | -
isohexadecanoyl-1-acylglycerol-3-phosphate O-acyltransferase | 1-isohexadecanoyl-sn-glycerol 3-phosphate (14-methyl-pentadecanoyl, iso-C16) + fa6coa,Iso-C16:0 CoA Isohexadecanoyl-CoA → CoA + H+ + 1,2-diisohexadecanoyl-sn-glycerol 3-phosphate (14-methyl-pentadecanoyl, iso-C16) | cytoplasm | 2.3.1.51 | HMPREF0868_RS03235 | -
isohexadecanoyl-phosphatidate cytidylyltransferase | CTP + H+ + 1,2-diisohexadecanoyl-sn-glycerol 3-phosphate (14-methyl-pentadecanoyl, iso-C16) → CDP-1,2-diisohexadecanoylglycerol (14-methyl-pentadecanoyl, iso-C16) + Diphosphate | cytoplasm | 2.7.7.41 | HMPREF0868_RS07915 | -
isohexadecanoyl-CDPdiacylglycerolsn-glycerol-3-phosphate 3-phosphatidyltransferase | CDP-1,2-diisohexadecanoylglycerol (14-methyl-pentadecanoyl, iso-C16) + Glycerol 3-phosphate → CMP + H+ + Phosphatidylglycerophosphate (14-methylpentadecanoyl, iso-C16) | cytoplasm | 2.7.8.5 | HMPREF0868_RS02835 or HMPREF0868_RS05185 | -
isohexadecanoyl-CDPdiacylglycerol-serine O-phosphatidyltransferase | CDP-1,2-diisohexadecanoylglycerol (14-methyl-pentadecanoyl, iso-C16) + L-serine → CMP + H+ + Phosphatidylserine (14-methyl-pentadecanoyl, iso-C16) | cytoplasm | 2.7.8.8 | HMPREF0868_RS04605 | -
isohexadecanoyl-phosphatidylserine decarboxylase | H+ + Phosphatidylserine (14-methyl-pentadecanoyl, iso-C16) → CO2 + Phosphatidylethanolamine (14-methyl-pentadecanoyl, iso-C16) | cytoplasm | 4.1.1.65 | HMPREF0868_RS04600 | -
1-tetradecanoyl-sn-glycerol 3-phosphate O-acyltransferase (n-C14:0) | 1-tetradecanoyl-sn-glycerol 3-phosphate + Myristoyl-ACP (n-C14:0ACP) → acyl carrier protein + 1,2-ditetradecanoyl-sn-glycerol 3-phosphate | cytoplasm | 2.3.1.51 | HMPREF0868_RS03235 | -
2-methylbutanoyl-CoA[acyl-carrier-protein] transferase | 2-methylbutanoyl-CoA(4-) + acyl carrier protein ⇌ 2-methylbutanoyl-ACP,2-methylbutyryl-ACP + CoA | cytoplasm | 2.3.1.180 | - | -
14-methyl-hexa-decanoyl-ACP[acyl-carrier-protein] transferase | 14-methyl-hexa-decanoyl-ACP + CoA ⇌ acyl carrier protein + fa12coa,Anteiso-C17:0 CoA Anteisoheptadecanoyl-CoA | cytoplasm | 2.3.1.180 | - | -
15-methyl-hexa-decanoyl-ACP[acyl-carrier-protein] transferase | 15-methyl-hexa-decanoyl-ACP + CoA ⇌ acyl carrier protein + fa11coa, Iso-C17:0 CoA Isoheptadecanoyl-CoA | cytoplasm | 2.3.1.180 | - | -
3-methylbutanoyl-CoA[acyl-carrier-protein] transferase | acyl carrier protein + Isovaleryl-CoA ⇌ 3-methylbutanoyl-ACP,isovaleryl-ACP + CoA | cytoplasm | 2.3.1.180 | - | -
stearyl-ACP[acyl-carrier-protein] transferase | CoA + Octadecanoyl-ACP (n-C18:0ACP) ⇌ acyl carrier protein + Stearoyl-CoA (n-C18:0CoA) | cytoplasm | 2.3.1.180 | - | -
stearoyl-1-acylglycerol-3-phosphate O-acyltransferase | 1-octadecanoyl-sn-glycerol 3-phosphate + Stearoyl-CoA (n-C18:0CoA) → CoA + 1,2-dioctadecanoyl-sn-glycerol 3-phosphate | cytoplasm | 2.3.1.51 | HMPREF0868_RS03235 | -
CDP-diacylglycerol synthetase (n-C18:0) | CTP + H+ + 1,2-dioctadecanoyl-sn-glycerol 3-phosphate → CDP-1,2-dioctadecanoylglycerol + Diphosphate | cytoplasm | 2.7.7.41 | HMPREF0868_RS07915 | -
Phosphatidylglycerol synthase (n-C18:0) | CDP-1,2-dioctadecanoylglycerol + Glycerol 3-phosphate → CMP + H+ + Phosphatidylglycerophosphate (dioctadecanoyl, n-C18:0) | cytoplasm | 2.7.8.5 | HMPREF0868_RS02835 or HMPREF0868_RS05185 | -
phosphatidylglycerol phosphate phosphatase (n-C18:0) | H2O + Phosphatidylglycerophosphate (dioctadecanoyl, n-C18:0) → Phosphatidylglycerol (dioctadecanoyl, n-C18:0) + phosphate | cytoplasm | 3.1.3.27 | - | -
stearoyl-cardiolipin synthase | 2 Phosphatidylglycerol (dioctadecanoyl, n-C18:0) ⇌ cardiolipin (tetraoctadecanoyl, n-C18:0) + Glycerol | cytoplasm | 2.7.8.- | - | -
anteisoheptadecanoyl-cardiolipin synthase | 2 Phosphatidylglycerol (14-methyl-hexadecanoyl, anteiso-C17) ⇌ cardiolipin (14-methyl-hexadecanoyl, anteiso-C17) + Glycerol | cytoplasm | 2.7.8.- | - | -
isoheptadecanoyl-cardiolipin synthase | 2 Phosphatidylglycerol (15-methyl-hexadecanoyl, iso-C17) ⇌ cardiolipin (15-methyl-hexadecanoyl, iso-C17) + Glycerol | cytoplasm | 2.7.8.- | - | -
Glycerol Kinase | ATP + Glycerol → ADP + Glycerol 3-phosphate + H+ | cytoplasm | 2.7.1.30 | HMPREF0868_RS05360 | -
glycerol-3-phosphate acyltransferase (C12:0) | Dodecanoyl-ACP (n-C12:0ACP) + Glycerol 3-phosphate → 1-acyl-sn-glycerol 3-phosphate(2-) + acyl carrier protein | cytoplasm | 2.3.1.15 | HMPREF0868_RS05175 | -
1-tetradecanoyl-sn-glycerol 3-phosphate O-acyltransferase (n-C12:0) | 1-acyl-sn-glycerol 3-phosphate(2-) + Dodecanoyl-ACP (n-C12:0ACP) → acyl carrier protein + 1,2-didodecanoyl-sn-glycerol 3-phosphate | cytoplasm | 2.3.1.51 | HMPREF0868_RS03235 | -
CDP-diacylglycerol synthetase (n-C12:0) | CTP + H+ + 1,2-didodecanoyl-sn-glycerol 3-phosphate → CDP-1,2-didodecanoylglycerol + Diphosphate | cytoplasm | 2.7.7.41 | HMPREF0868_RS07915 | -
Phosphatidylglycerol synthase (n-C12:0) | CDP-1,2-didodecanoylglycerol + Glycerol 3-phosphate → CMP + H+ + Phosphatidylglycerophosphate (didodecanoyl, n-C12:0) | cytoplasm | 2.7.8.5 | HMPREF0868_RS02835 or HMPREF0868_RS05185 | -
Phosphatidylserine syntase (n-C12:0) | CDP-1,2-didodecanoylglycerol + L-serine → CMP + H+ + phosphatidylserine (didodecanoyl, n-C12:0) | cytoplasm | 2.7.8.8 | HMPREF0868_RS04605 | -
Phosphatidylserine decarboxylase (n-C12:0) | H+ + phosphatidylserine (didodecanoyl, n-C12:0) → CO2 + phosphatidylethanolamine (didodecanoyl, n-C12:0) | cytoplasm | 4.1.1.65 | HMPREF0868_RS04600 | -
Lysophospholipase L1 (2-acylglycerophosphotidate, n-C12:0) | 1-acyl-sn-glycerol 3-phosphate(2-) + H2O → laurate + Glycerol 3-phosphate + H+ | cytoplasm | 3.1.1.5 | HMPREF0868_RS05870 or HMPREF0868_RS00165 | -
glycerol-3-phosphate acyltransferase (C14:1) | Glycerol 3-phosphate + cis-tetradec-7-enoyl-[acyl-carrier protein] (n-C14:1) → 1-tetradec-7-enoyl-sn-glycerol 3-phosphate + acyl carrier protein | cytoplasm | 2.3.1.15 | HMPREF0868_RS05175 | -
1-tetradec-7-enoyl-sn-glycerol 3-phosphate O-acyltransferase (n-C14:1) | 1-tetradec-7-enoyl-sn-glycerol 3-phosphate + cis-tetradec-7-enoyl-[acyl-carrier protein] (n-C14:1) → acyl carrier protein + 1,2-ditetradec-7-enoyl-sn-glycerol 3-phosphate | cytoplasm | 2.3.1.51 | HMPREF0868_RS03235 | -
CDP-diacylglycerol synthetase (n-C14:1) | CTP + H+ + 1,2-ditetradec-7-enoyl-sn-glycerol 3-phosphate → CDP-1,2-ditetradec-7-enoylglycerol + Diphosphate | cytoplasm | 2.7.7.41 | HMPREF0868_RS07915 | -
Phosphatidylglycerol synthase (n-C14:1) | CDP-1,2-ditetradec-7-enoylglycerol + Glycerol 3-phosphate → CMP + H+ + Phosphatidylglycerophosphate (ditetradec-7-enoyl, n-C14:1) | cytoplasm | 2.7.8.5 | HMPREF0868_RS05185 or HMPREF0868_RS02835 | -
Phosphatidylserine syntase (n-C14:1) | CDP-1,2-ditetradec-7-enoylglycerol + L-serine → CMP + H+ + phosphatidylserine (ditetradec-7-enoyl, n-C14:1) | cytoplasm | 2.7.8.8 | HMPREF0868_RS04605 | -
Phosphatidylserine decarboxylase (n-C14:1) | H+ + phosphatidylserine (ditetradec-7-enoyl, n-C14:1) → CO2 + phosphatidylethanolamine (ditetradec-7-enoyl, n-C14:1) | cytoplasm | 4.1.1.65 | HMPREF0868_RS04600 | -
Lysophospholipase L1 (2-acylglycerophosphotidate, n-C14:1) | 1-tetradec-7-enoyl-sn-glycerol 3-phosphate + H2O → Glycerol 3-phosphate + H+ + tetradecenoate (n-C14:1) | cytoplasm | 3.1.1.5 | HMPREF0868_RS05870 or HMPREF0868_RS00165 | -
glycerol-3-phosphate acyltransferase (C16:0) | Glycerol 3-phosphate + Palmitoyl-ACP (n-C16:0ACP) → 1-hexadecanoyl-sn-glycerol 3-phosphate + acyl carrier protein | cytoplasm | 2.3.1.15 | HMPREF0868_RS05175 | -
palmitoyl-1-acylglycerol-3-phosphate O-acyltransferase | 1-hexadecanoyl-sn-glycerol 3-phosphate + Palmitoyl-CoA (n-C16:0CoA) → CoA + 1,2-dihexadecanoyl-sn-glycerol 3-phosphate | cytoplasm | 2.3.1.51 | HMPREF0868_RS03235 | -
CDP-diacylglycerol synthetase (n-C16:0) | CTP + H+ + 1,2-dihexadecanoyl-sn-glycerol 3-phosphate → CDP-1,2-dihexadecanoylglycerol + Diphosphate | cytoplasm | 2.7.7.41 | HMPREF0868_RS07915 | -
Phosphatidylglycerol synthase (n-C16:0) | CDP-1,2-dihexadecanoylglycerol + Glycerol 3-phosphate → CMP + H+ + Phosphatidylglycerophosphate (dihexadecanoyl, n-C16:0) | cytoplasm | 2.7.8.5 | HMPREF0868_RS05185 or HMPREF0868_RS02835 | -
Phosphatidylserine syntase (n-C16:0) | CDP-1,2-dihexadecanoylglycerol + L-serine → CMP + H+ + phosphatidylserine (dihexadecanoyl, n-C16:0) | cytoplasm | 2.7.8.8 | HMPREF0868_RS04605 | -
Phosphatidylserine decarboxylase (n-C16:0) | H+ + phosphatidylserine (dihexadecanoyl, n-C16:0) → CO2 + phosphatidylethanolamine (dihexadecanoyl, n-C16:0) | cytoplasm | 4.1.1.65 | HMPREF0868_RS04600 | -
1-hexadecanoyl-sn-glycerol 3-phosphate O-acyltransferase (n-C16:0) | 1-hexadecanoyl-sn-glycerol 3-phosphate + Palmitoyl-ACP (n-C16:0ACP) → acyl carrier protein + 1,2-dihexadecanoyl-sn-glycerol 3-phosphate | cytoplasm | 2.3.1.51 | HMPREF0868_RS03235 | -
Lysophospholipase L1 (2-acylglycerophosphotidate, n-C16:0) | 1-hexadecanoyl-sn-glycerol 3-phosphate + H2O → Glycerol 3-phosphate + H+ + Hexadecanoate (n-C16:0) | cytoplasm | 3.1.1.5 | HMPREF0868_RS05870 or HMPREF0868_RS00165 | -
glycerol-3-phosphate acyltransferase (C18:0) | Glycerol 3-phosphate + Octadecanoyl-ACP (n-C18:0ACP) → 1-octadecanoyl-sn-glycerol 3-phosphate + acyl carrier protein | cytoplasm | 2.3.1.15 | - | -
1-octadecanoyl-sn-glycerol 3-phosphate O-acyltransferase (n-C18:0) | 1-octadecanoyl-sn-glycerol 3-phosphate + Octadecanoyl-ACP (n-C18:0ACP) → acyl carrier protein + 1,2-dioctadecanoyl-sn-glycerol 3-phosphate | cytoplasm | 2.3.1.51 | HMPREF0868_RS03235 | -
Lysophospholipase L1 (2-acylglycerophosphotidate, n-C18:0) | 1-octadecanoyl-sn-glycerol 3-phosphate + H2O → Glycerol 3-phosphate + H+ + octadecanoate (n-C18:0) | cytoplasm | 3.1.1.5 | HMPREF0868_RS05870 or HMPREF0868_RS00165 | -
anteisoheptadecanoyl-glycerol-3-phosphate O-acyltransferase | fa12coa,Anteiso-C17:0 CoA Anteisoheptadecanoyl-CoA + Glycerol 3-phosphate → 1-anteisoheptadecanoyl-sn-glycerol 3-phosphate (14-methyl-hexadecanoyl, anteiso-C17) + CoA | cytoplasm | 2.3.1.15 | - | -
anteisoheptadecanoyl-1-acylglycerol-3-phosphate O-acyltransferase | 1-anteisoheptadecanoyl-sn-glycerol 3-phosphate (14-methyl-hexadecanoyl, anteiso-C17) + fa12coa,Anteiso-C17:0 CoA Anteisoheptadecanoyl-CoA → CoA + 1,2-dianteisoheptadecanoyl-sn-glycerol 3-phosphate (14-methyl-hexadecanoyl, anteiso-C17) | cytoplasm | 2.3.1.51 | HMPREF0868_RS03235 | -
anteisoheptadecanoyl-phosphatidate cytidylyltransferase | CTP + H+ + 1,2-dianteisoheptadecanoyl-sn-glycerol 3-phosphate (14-methyl-hexadecanoyl, anteiso-C17) → CDP-1,2-dianteisoheptadecanoylglycerol (14-methyl-hexadecanoyl, anteiso-C17) + Diphosphate | cytoplasm | 2.7.7.41 | HMPREF0868_RS07915 | -
anteisoheptadecanoyl-CDPdiacylglycerolsn-glycerol-3-phosphate 3-phosphatidyltransferase | CDP-1,2-dianteisoheptadecanoylglycerol (14-methyl-hexadecanoyl, anteiso-C17) + Glycerol 3-phosphate → CMP + H+ + Phosphatidylglycerophosphate (14-methyl-hexadecanoyl, anteiso-C17) | cytoplasm | 2.7.8.5 | HMPREF0868_RS02835 or HMPREF0868_RS05185 | -
anteisoheptadecanoyl-Phosphatidylglycerophosphate phosphohydrolase | H2O + Phosphatidylglycerophosphate (14-methyl-hexadecanoyl, anteiso-C17) → Phosphatidylglycerol (14-methyl-hexadecanoyl, anteiso-C17) + phosphate | cytoplasm | 3.1.3.27 | - | -
anteisoheptadecanoyl-CDPdiacylglycerol-serine O-phosphatidyltransferase | CDP-1,2-dianteisoheptadecanoylglycerol (14-methyl-hexadecanoyl, anteiso-C17) + L-serine → CMP + H+ + Phosphatidylserine (14-methyl-hexadecanoyl, anteiso-C17) | cytoplasm | 2.7.8.8 | HMPREF0868_RS04605 | -
anteisoheptadecanoyl-phosphatidylserine decarboxylase | H+ + Phosphatidylserine (14-methyl-hexadecanoyl, anteiso-C17) → CO2 + Phosphatidylethanolamine (14-methyl-hexadecanoyl, anteiso-C17) | cytoplasm | 4.1.1.65 | HMPREF0868_RS04600 | -
isoheptadecanoyl-glycerol-3-phosphate O-acyltransferase | Glycerol 3-phosphate + fa11coa, Iso-C17:0 CoA Isoheptadecanoyl-CoA → 1-isoheptadecanoyl-sn-glycerol 3-phosphate (15-methyl-hexadecanoyl, iso-C17) + CoA | cytoplasm | 2.3.1.15 | - | -
isoheptadecanoyl-1-acylglycerol-3-phosphate O-acyltransferase | 1-isoheptadecanoyl-sn-glycerol 3-phosphate (15-methyl-hexadecanoyl, iso-C17) + fa11coa, Iso-C17:0 CoA Isoheptadecanoyl-CoA → CoA + 1,2-diisoheptadecanoyl-sn-glycerol 3-phosphate (15-methyl-hexadecanoyl, iso-C17) | cytoplasm | 2.3.1.51 | HMPREF0868_RS03235 | -
isoheptadecanoyl-phosphatidate cytidylyltransferase | CTP + H+ + 1,2-diisoheptadecanoyl-sn-glycerol 3-phosphate (15-methyl-hexadecanoyl, iso-C17) → CDP-1,2-diisoheptadecanoylglycerol (15-methyl-hexadecanoyl, iso-C17) + Diphosphate | cytoplasm | 2.7.7.41 | HMPREF0868_RS07915 | -
isoheptadecanoyl-CDPdiacylglycerolsn-glycerol-3-phosphate 3-phosphatidyltransferase | CDP-1,2-diisoheptadecanoylglycerol (15-methyl-hexadecanoyl, iso-C17) + Glycerol 3-phosphate → CMP + H+ + Phosphatidylglycerophosphate (15-methyl-hexadecanoyl, iso-C17) | cytoplasm | 2.7.8.5 | HMPREF0868_RS05185 or HMPREF0868_RS02835 | -
isoheptadecanoyl-Phosphatidylglycerophosphate phosphohydrolase | H2O + Phosphatidylglycerophosphate (15-methyl-hexadecanoyl, iso-C17) → Phosphatidylglycerol (15-methyl-hexadecanoyl, iso-C17) + phosphate | cytoplasm | 3.1.3.27 | - | -
isoheptadecanoyl-CDPdiacylglycerol-serine O-phosphatidyltransferase | CDP-1,2-diisoheptadecanoylglycerol (15-methyl-hexadecanoyl, iso-C17) + L-serine → CMP + H+ + Phosphatidylserine (15-methyl-hexadecanoyl, iso-C17) | cytoplasm | 2.7.8.8 | HMPREF0868_RS04605 | -
isoheptadecanoyl-phosphatidylserine decarboxylase | H+ + Phosphatidylserine (15-methyl-hexadecanoyl, iso-C17) → CO2 + Phosphatidylethanolamine (15-methyl-hexadecanoyl, iso-C17) | cytoplasm | 4.1.1.65 | HMPREF0868_RS04600 | -
glycerol-3-phosphate cytidylyltransferase | CTP + Glycerol 3-phosphate + H+ → CDPglycerol + Diphosphate | cytoplasm | 2.7.7.39 | - | -
Phosphatidylglycerol synthase (n-C16:1) | CDP-1,2-dihexadec-9-enoylglycerol + Glycerol 3-phosphate → CMP + H+ + Phosphatidylglycerophosphate (dihexadec-9-enoyl, n-C16:1) | cytoplasm | 2.7.8.5 | HMPREF0868_RS02835 or HMPREF0868_RS05185 | -
Phosphatidylglycerol synthase (n-C18:1) | CDP-1,2-dioctadec-11-enoylglycerol + Glycerol 3-phosphate → CMP + H+ + Phosphatidylglycerophosphate (dioctadec-11-enoyl, n-C18:1) | cytoplasm | 2.7.8.5 | HMPREF0868_RS05185 or HMPREF0868_RS02835 | -
Phosphatidylserine syntase (n-C18:0) | CDP-1,2-dioctadecanoylglycerol + L-serine → CMP + H+ + phosphatidylserine (dioctadecanoyl, n-C18:0) | cytoplasm | 2.7.8.8 | HMPREF0868_RS04605 | -
Phosphatidylserine decarboxylase (n-C18:0) | H+ + phosphatidylserine (dioctadecanoyl, n-C18:0) → CO2 + phosphatidylethanolamine (dioctadecanoyl, n-C18:0) | cytoplasm | 4.1.1.65 | HMPREF0868_RS04600 | -
1-hexadec-7-enoyl-sn-glycerol 3-phosphate O-acyltransferase (n-C16:1) | 1-hexadec-9-enoyl-sn-glycerol 3-phosphate + cis-hexadec-9-enoyl-[acyl-carrier protein] (n-C16:1) → acyl carrier protein + 1,2-dihexadec-9-enoyl-sn-glycerol 3-phosphate | cytoplasm | 2.3.1.51 | HMPREF0868_RS03235 | -
CDP-diacylglycerol synthetase (n-C16:1) | CTP + H+ + 1,2-dihexadec-9-enoyl-sn-glycerol 3-phosphate → CDP-1,2-dihexadec-9-enoylglycerol + Diphosphate | cytoplasm | 2.7.7.41 | HMPREF0868_RS07915 | -
Phosphatidylserine syntase (n-C16:1) | CDP-1,2-dihexadec-9-enoylglycerol + L-serine → CMP + H+ + phosphatidylserine (dihexadec-9-enoyl, n-C16:1) | cytoplasm | 2.7.8.8 | HMPREF0868_RS04605 | -
Phosphatidylserine decarboxylase (n-C16:1) | H+ + phosphatidylserine (dihexadec-9-enoyl, n-C16:1) → CO2 + phosphatidylethanolamine (dihexadec-9enoyl, n-C16:1) | cytoplasm | 4.1.1.65 | HMPREF0868_RS04600 | -
1-octadec-7-enoyl-sn-glycerol 3-phosphate O-acyltransferase (n-C18:1) | 1-octadec-11-enoyl-sn-glycerol 3-phosphate + cis-octadec-11-enoyl-[acyl-carrier protein] (n-C18:1) → acyl carrier protein + 1,2-dioctadec-11-enoyl-sn-glycerol 3-phosphate | cytoplasm | 2.3.1.51 | HMPREF0868_RS03235 | -
CDP-diacylglycerol synthetase (n-C18:1) | CTP + H+ + 1,2-dioctadec-11-enoyl-sn-glycerol 3-phosphate → CDP-1,2-dioctadec-11-enoylglycerol + Diphosphate | cytoplasm | 2.7.7.41 | HMPREF0868_RS07915 | -
Phosphatidylserine syntase (n-C18:1) | CDP-1,2-dioctadec-11-enoylglycerol + L-serine → CMP + H+ + phosphatidylserine (dioctadec-11-enoyl, n-C18:1) | cytoplasm | 2.7.8.8 | HMPREF0868_RS04605 | -
Phosphatidylserine decarboxylase (n-C18:1) | H+ + phosphatidylserine (dioctadec-11-enoyl, n-C18:1) → CO2 + phosphatidylethanolamine (dioctadec-11-enoyl, n-C18:1) | cytoplasm | 4.1.1.65 | HMPREF0868_RS04600 | -
Glycerophosphodiester Phosphodiesterase (Glycerophosphocholine) | sn-Glycero-3-phosphocholine + H2O → Choline + Glycerol 3-phosphate + H+ | cytoplasm | 3.1.4.2, 3.1.4.46 | HMPREF0868_RS05620 | -
Glycerophosphodiester phosphodiesterase (Glycerophosphoserine) | Glycerophosphoserine + H2O → Glycerol 3-phosphate + H+ + L-serine | cytoplasm | 3.1.4.46 | HMPREF0868_RS05620 | -
Lysophospholipase L1 (2-acylglycerophosphotidate, n-C14:0) | 1-tetradecanoyl-sn-glycerol 3-phosphate + H2O → Glycerol 3-phosphate + H+ + tetradecanoate (n-C14:0) | cytoplasm | 3.1.1.5 | HMPREF0868_RS05870 or HMPREF0868_RS00165 | -
Lysophospholipase L1 (2-acylglycerophosphotidate, n-C16:1) | 1-hexadec-9-enoyl-sn-glycerol 3-phosphate + H2O → Glycerol 3-phosphate + H+ + Hexadecenoate (n-C16:1) | cytoplasm | 3.1.1.5 | HMPREF0868_RS05870 or HMPREF0868_RS00165 | -
Lysophospholipase L1 (2-acylglycerophosphotidate, n-C18:1) | 1-octadec-11-enoyl-sn-glycerol 3-phosphate + H2O → Glycerol 3-phosphate + H+ + octadecenoate (n-C18:1) | cytoplasm | 3.1.1.5 | HMPREF0868_RS05870 or HMPREF0868_RS00165 | -
Lysophospholipase L1 (2-acylglycerophosphoethanolamine, n-C12:0) | 1-Acyl-sn-glycero-3-phosphoethanolamine (n-C12:0) + H2O → laurate + sn-Glycero-3-phosphoethanolamine + H+ | cytoplasm | 3.1.1.5 | HMPREF0868_RS05870 or HMPREF0868_RS00165 | -
Glycerophosphodiester phosphodiesterase (Glycerophosphoethanolamine) | sn-Glycero-3-phosphoethanolamine + H2O → Ethanolamine + Glycerol 3-phosphate + H+ | cytoplasm | 3.1.4.46 | HMPREF0868_RS05620 | -
Lysophospholipase L1 (2-acylglycerophosphoethanolamine, n-C14:0) | 1-Acyl-sn-glycero-3-phosphoethanolamine (n-C14:0) + H2O → sn-Glycero-3-phosphoethanolamine + H+ + tetradecanoate (n-C14:0) | cytoplasm | 3.1.1.5 | HMPREF0868_RS05870 or HMPREF0868_RS00165 | -
Lysophospholipase L1 (2-acylglycerophosphoethanolamine, n-C14:1) | 1-Acyl-sn-glycero-3-phosphoethanolamine (n-C14:1) + H2O → sn-Glycero-3-phosphoethanolamine + H+ + tetradecenoate (n-C14:1) | cytoplasm | 3.1.1.5 | HMPREF0868_RS05870 or HMPREF0868_RS00165 | -
Lysophospholipase L1 (2-acylglycerophosphoethanolamine, n-C16:0) | 1-Acyl-sn-glycero-3-phosphoethanolamine (n-C16:0) + H2O → sn-Glycero-3-phosphoethanolamine + H+ + Hexadecanoate (n-C16:0) | cytoplasm | 3.1.1.5 | HMPREF0868_RS05870 or HMPREF0868_RS00165 | -
Lysophospholipase L1 (2-acylglycerophosphoethanolamine, n-C16:1) | 1-Acyl-sn-glycero-3-phosphoethanolamine (n-C16:1) + H2O → sn-Glycero-3-phosphoethanolamine + H+ + Hexadecenoate (n-C16:1) | cytoplasm | 3.1.1.5 | HMPREF0868_RS05870 or HMPREF0868_RS00165 | -
Lysophospholipase L1 (2-acylglycerophosphoethanolamine, n-C18:0) | 1-Acyl-sn-glycero-3-phosphoethanolamine (n-C18:0) + H2O → sn-Glycero-3-phosphoethanolamine + H+ + octadecanoate (n-C18:0) | cytoplasm | 3.1.1.5 | HMPREF0868_RS05870 or HMPREF0868_RS00165 | -
Lysophospholipase L1 (2-acylglycerophosphoethanolamine, n-C18:1) | 1-Acyl-sn-glycero-3-phosphoethanolamine (n-C18:1) + H2O → sn-Glycero-3-phosphoethanolamine + H+ + octadecenoate (n-C18:1) | cytoplasm | 3.1.1.5 | HMPREF0868_RS05870 or HMPREF0868_RS00165 | -
Lysophospholipase L1 (2-acylglycerophosphoglycerol, n-C12:0) | 1-Acyl-sn-glycero-3-phosphoglycerol (n-C12:0) + H2O → laurate + Glycerophosphoglycerol + H+ | cytoplasm | 3.1.1.5 | HMPREF0868_RS05870 or HMPREF0868_RS00165 | -
Glycerophosphodiester phosphodiesterase (Glycerophosphoglycerol) | Glycerophosphoglycerol + H2O → Glycerol 3-phosphate + Glycerol + H+ | cytoplasm | 3.1.4.46 | HMPREF0868_RS05620 | -
Lysophospholipase L1 (2-acylglycerophosphoglycerol, n-C14:0) | 1-Acyl-sn-glycero-3-phosphoglycerol (n-C14:0) + H2O → Glycerophosphoglycerol + H+ + tetradecanoate (n-C14:0) | cytoplasm | 3.1.1.5 | HMPREF0868_RS05870 or HMPREF0868_RS00165 | -
Lysophospholipase L1 (2-acylglycerophosphoglycerol, n-C14:1) | 1-Acyl-sn-glycero-3-phosphoglycerol (n-C14:1) + H2O → Glycerophosphoglycerol + H+ + tetradecenoate (n-C14:1) | cytoplasm | 3.1.1.5 | HMPREF0868_RS05870 or HMPREF0868_RS00165 | -
Lysophospholipase L1 (2-acylglycerophosphoglycerol, n-C16:0) | 1-Acyl-sn-glycero-3-phosphoglycerol (n-C16:0) + H2O → Glycerophosphoglycerol + H+ + Hexadecanoate (n-C16:0) | cytoplasm | 3.1.1.5 | HMPREF0868_RS05870 or HMPREF0868_RS00165 | -
Lysophospholipase L1 (2-acylglycerophosphoglycerol, n-C16:1) | 1-Acyl-sn-glycero-3-phosphoglycerol (n-C16:1) + H2O → Glycerophosphoglycerol + H+ + Hexadecenoate (n-C16:1) | cytoplasm | 3.1.1.5 | HMPREF0868_RS05870 or HMPREF0868_RS00165 | -
Lysophospholipase L1 (2-acylglycerophosphoglycerol, n-C18:0) | 1-Acyl-sn-glycero-3-phosphoglycerol (n-C18:0) + H2O → Glycerophosphoglycerol + H+ + octadecanoate (n-C18:0) | cytoplasm | 3.1.1.5 | HMPREF0868_RS05870 or HMPREF0868_RS00165 | -
Lysophospholipase L1 (2-acylglycerophosphoglycerol, n-C18:1) | 1-Acyl-sn-glycero-3-phosphoglycerol (n-C18:1) + H2O → Glycerophosphoglycerol + H+ + octadecenoate (n-C18:1) | cytoplasm | 3.1.1.5 | HMPREF0868_RS05870 or HMPREF0868_RS00165 | -
Lysophospholipase L2 (2-acylglycerophosphotidate, n-C12:0) | 2-dodecanoyl-sn-glycerol 3-phosphate + H2O → laurate + Glycerol 3-phosphate + 2 H+ | cytoplasm | 3.1.1.5 | HMPREF0868_RS05870 or HMPREF0868_RS00165 | -
Lysophospholipase L2 (2-acylglycerophosphotidate, n-C14:0) | 2-tetradecanoyl-sn-glycerol 3-phosphate + H2O → Glycerol 3-phosphate + 2 H+ + tetradecanoate (n-C14:0) | cytoplasm | 3.1.1.5 | HMPREF0868_RS05870 or HMPREF0868_RS00165 | -
Lysophospholipase L2 (2-acylglycerophosphotidate, n-C14:1) | 2-tetradec-7-enoyl-sn-glycerol 3-phosphate + H2O → Glycerol 3-phosphate + 2 H+ + tetradecenoate (n-C14:1) | cytoplasm | 3.1.1.5 | HMPREF0868_RS05870 or HMPREF0868_RS00165 | -
Lysophospholipase L2 (2-acylglycerophosphotidate, n-C16:0) | 2-hexadecanoyl-sn-glycerol 3-phosphate + H2O → Glycerol 3-phosphate + 2 H+ + Hexadecanoate (n-C16:0) | cytoplasm | 3.1.1.5 | HMPREF0868_RS05870 or HMPREF0868_RS00165 | -
Lysophospholipase L2 (2-acylglycerophosphotidate, n-C16:1) | 2-hexadec-9-enoyl-sn-glycerol 3-phosphate + H2O → Glycerol 3-phosphate + 2 H+ + Hexadecenoate (n-C16:1) | cytoplasm | 3.1.1.5 | HMPREF0868_RS05870 or HMPREF0868_RS00165 | -
Lysophospholipase L2 (2-acylglycerophosphotidate, n-C18:0) | 2-octadecanoyl-sn-glycerol 3-phosphate + H2O → Glycerol 3-phosphate + 2 H+ + octadecanoate (n-C18:0) | cytoplasm | 3.1.1.5 | HMPREF0868_RS05870 or HMPREF0868_RS00165 | -
Lysophospholipase L2 (2-acylglycerophosphotidate, n-C18:1) | 2-octadec-11-enoyl-sn-glycerol 3-phosphate + H2O → Glycerol 3-phosphate + 2 H+ + octadecenoate (n-C18:1) | cytoplasm | 3.1.1.5 | HMPREF0868_RS05870 or HMPREF0868_RS00165 | -
Lysophospholipase L2 (2-acylglycerophosphoethanolamine, n-C12:0) | 2-Acyl-sn-glycero-3-phosphoethanolamine (n-C12:0) + H2O → laurate + sn-Glycero-3-phosphoethanolamine + H+ | cytoplasm | 3.1.1.5 | HMPREF0868_RS05870 or HMPREF0868_RS00165 | -
Lysophospholipase L2 (2-acylglycerophosphoethanolamine, n-C14:0) | 2-Acyl-sn-glycero-3-phosphoethanolamine (n-C14:0) + H2O → sn-Glycero-3-phosphoethanolamine + H+ + tetradecanoate (n-C14:0) | cytoplasm | 3.1.1.5 | HMPREF0868_RS05870 or HMPREF0868_RS00165 | -
Lysophospholipase L2 (2-acylglycerophosphoethanolamine, n-C14:1) | 2-Acyl-sn-glycero-3-phosphoethanolamine (n-C14:1) + H2O → sn-Glycero-3-phosphoethanolamine + H+ + tetradecenoate (n-C14:1) | cytoplasm | 3.1.1.5 | HMPREF0868_RS05870 or HMPREF0868_RS00165 | -
Lysophospholipase L2 (2-acylglycerophosphoethanolamine, n-C16:0) | 2-Acyl-sn-glycero-3-phosphoethanolamine (n-C16:0) + H2O → sn-Glycero-3-phosphoethanolamine + H+ + Hexadecanoate (n-C16:0) | cytoplasm | 3.1.1.5 | HMPREF0868_RS05870 or HMPREF0868_RS00165 | -
Lysophospholipase L2 (2-acylglycerophosphoethanolamine, n-C16:1) | 2-Acyl-sn-glycero-3-phosphoethanolamine (n-C16:1) + H2O → sn-Glycero-3-phosphoethanolamine + H+ + Hexadecenoate (n-C16:1) | cytoplasm | 3.1.1.5 | HMPREF0868_RS05870 or HMPREF0868_RS00165 | -
Lysophospholipase L2 (2-acylglycerophosphoethanolamine, n-C18:0) | 2-Acyl-sn-glycero-3-phosphoethanolamine (n-C18:0) + H2O → sn-Glycero-3-phosphoethanolamine + H+ + octadecanoate (n-C18:0) | cytoplasm | 3.1.1.5 | HMPREF0868_RS05870 or HMPREF0868_RS00165 | -
Lysophospholipase L2 (2-acylglycerophosphoethanolamine, n-C18:1) | 2-Acyl-sn-glycero-3-phosphoethanolamine (n-C18:1) + H2O → sn-Glycero-3-phosphoethanolamine + H+ + octadecenoate (n-C18:1) | cytoplasm | 3.1.1.5 | HMPREF0868_RS05870 or HMPREF0868_RS00165 | -
Lysophospholipase L2 (2-acylglycerophosphoglycerol, n-C12:0) | 2-Acyl-sn-glycero-3-phosphoglycerol (n-C12:0) + H2O → laurate + Glycerophosphoglycerol + H+ | cytoplasm | 3.1.1.5 | HMPREF0868_RS05870 or HMPREF0868_RS00165 | -
Lysophospholipase L2 (2-acylglycerophosphoglycerol, n-C14:0) | 2-Acyl-sn-glycero-3-phosphoglycerol (n-C14:0) + H2O → Glycerophosphoglycerol + H+ + tetradecanoate (n-C14:0) | cytoplasm | 3.1.1.5 | HMPREF0868_RS05870 or HMPREF0868_RS00165 | -
Lysophospholipase L2 (2-acylglycerophosphoglycerol, n-C14:1) | 2-Acyl-sn-glycero-3-phosphoglycerol (n-C14:1) + H2O → Glycerophosphoglycerol + H+ + tetradecenoate (n-C14:1) | cytoplasm | 3.1.1.5 | HMPREF0868_RS05870 or HMPREF0868_RS00165 | -
Lysophospholipase L2 (2-acylglycerophosphoglycerol, n-C16:0) | 2-Acyl-sn-glycero-3-phosphoglycerol (n-C16:0) + H2O → Glycerophosphoglycerol + H+ + Hexadecanoate (n-C16:0) | cytoplasm | 3.1.1.5 | HMPREF0868_RS05870 or HMPREF0868_RS00165 | -
Lysophospholipase L2 (2-acylglycerophosphoglycerol, n-C16:1) | 2-Acyl-sn-glycero-3-phosphoglycerol (n-C16:1) + H2O → Glycerophosphoglycerol + H+ + Hexadecenoate (n-C16:1) | cytoplasm | 3.1.1.5 | HMPREF0868_RS05870 or HMPREF0868_RS00165 | -
Lysophospholipase L2 (2-acylglycerophosphoglycerol, n-C18:0) | 2-Acyl-sn-glycero-3-phosphoglycerol (n-C18:0) + H2O → Glycerophosphoglycerol + H+ + octadecanoate (n-C18:0) | cytoplasm | 3.1.1.5 | HMPREF0868_RS05870 or HMPREF0868_RS00165 | -
Lysophospholipase L2 (2-acylglycerophosphoglycerol, n-C18:1) | 2-Acyl-sn-glycero-3-phosphoglycerol (n-C18:1) + H2O → Glycerophosphoglycerol + H+ + octadecenoate (n-C18:1) | cytoplasm | 3.1.1.5 | HMPREF0868_RS05870 or HMPREF0868_RS00165 | -

Genes: HMPREF0868_RS03235, HMPREF0868_RS07915, HMPREF0868_RS05175, HMPREF0868_RS05360, HMPREF0868_RS05620, HMPREF0868_RS05870, HMPREF0868_RS00165, HMPREF0868_RS02835, HMPREF0868_RS05185, HMPREF0868_RS04600, HMPREF0868_RS04605

Subsystem: Glycerophospholipid metabolism